Linear furanocoumarin biosynthesis

Organism: Glycine soja
Source: Plant Reactome R-GSO-1119353; GO: coumarin biosynthetic process (GO:0009805)

Inferred computationally, by protein orthology, from the curated rice pathway; names of forms and residue numbers follow that pathway's proteins.

Part of: Secondary metabolism

Steps:

Step 1: umbelliferone+dimethylallyl-PP->demethylsuberosin+diphosphate
Inputs: umbelliferone + DMAPP
Outputs: demethylsuberosin + PPi
Compartment: cytosol
Enzyme or catalyst: Prenyltransferase, prenyltransferase activity (EC 2.5.1)
Where:
  DMAPP = prenyl diphosphate
  Prenyltransferase = any of LOC114394608, Homologues of TRAF-type zinc finger family protein (LOC_OS12G08070.1), Homologues of prenyltransferase (LOC_OS03G09060.1)
  Homologues of TRAF-type zinc finger family protein (LOC_OS12G08070.1) = any of LOC114391789, LOC114407306, LOC114400712
  Homologues of prenyltransferase (LOC_OS03G09060.1) = any of LOC114421394, LOC114402861, LOC114380739, LOC114369223, LOC114379640

Genes (9): LOC114369223, LOC114379640, LOC114380739, LOC114391789, LOC114394608, LOC114400712, LOC114402861, LOC114407306, LOC114421394